One subsystem of EMBL GEMs Saccharicrinis fermentans DSM 9555 JCM 21142, a genome-scale metabolic model of Saccharicrinis fermentans DSM 9555 JCM 21142: 15 reactions and 12 genes.
The model file names no subsystems; reactions are grouped by the subsystem or pathway that their identifiers have in BiGG, VMH, KEGG or MetaCyc, so a group may be only a fragment of its pathway.

- H+ + 2 Pyruvate → (S)-2-Acetolactate + CO2 in the cytosol. Acetolactate synthase (EC 2.2.1.6), encoded by WP_027472916.1 and WP_044212043.1.
- (R)-2,3-Dihydroxy-3-methylbutanoate + Nicotinamide adenine dinucleotide phosphate ⇌ (S)-2-Acetolactate + H+ + Nicotinamide adenine dinucleotide phosphate - reduced in the cytosol. Ketol-acid reductoisomerase (2,3-dihydroxy-3-methylbutanoate) (EC 1.1.1.86), encoded by WP_027472914.1.
- (R)-2,3-Dihydroxy-3-methylbutanoate → 3-Methyl-2-oxobutanoate + H2O in the cytosol. Dihydroxy-acid dehydratase (2,3-dihydroxy-3-methylbutanoate) (EC 4.2.1.9), encoded by WP_027472915.1.
- 3-Methyl-2-oxobutanoate + Acetyl-CoA + H2O → 3-Carboxy-3-hydroxy-4-methylpentanoate + Coenzyme A + H+ in the cytosol. 2-isopropylmalate synthase (EC 2.3.3.13), encoded by WP_027472918.1 or WP_081736124.1.
- 2-Isopropylmaleate + H2O ⇌ 3-Carboxy-3-hydroxy-4-methylpentanoate in the cytosol. 2-isopropylmalate hydratase (EC 4.2.1.33), encoded by WP_027472919.1 or (WP_027472919.1 and WP_027472920.1).
- 2-Oxoglutarate + L-Valine ⇌ 3-Methyl-2-oxobutanoate + L-Glutamate in the cytosol. Valine transaminase (EC 2.6.1.6), encoded by WP_027473291.1.
- 2-Oxoglutarate + L-Isoleucine ⇌ (S)-3-Methyl-2-oxopentanoate + L-Glutamate in the cytosol. Isoleucine transaminase (EC 2.6.1.42), encoded by WP_027473291.1.
- 2-Oxoglutarate + L-Leucine ⇌ 4-Methyl-2-oxopentanoate + L-Glutamate in the cytosol. Leucine transaminase (EC 2.6.1.67), encoded by WP_027473291.1.
- 3-Carboxy-2-hydroxy-4-methylpentanoate + Nicotinamide adenine dinucleotide → 3-Carboxy-4-methyl-2-oxopentanoate + H+ + Nicotinamide adenine dinucleotide - reduced in the cytosol. 3-isopropylmalate dehydrogenase (EC 1.1.1.85), encoded by WP_027472921.1.
- 3-Carboxy-4-methyl-2-oxopentanoate + H+ → 4-Methyl-2-oxopentanoate + CO2 in the cytosol. 2-Oxo-4-methyl-3-carboxypentanoate decarboxylation (EC 1.1.1.85), spontaneous (no gene).
- 3-Carboxy-2-hydroxy-4-methylpentanoate ⇌ 2-Isopropylmaleate + H2O in the cytosol. 3-isopropylmalate dehydratase (EC 4.2.1.33), encoded by WP_027472919.1 or (WP_027472919.1 and WP_027472920.1).
- L-Threonine → 2-Oxobutanoate + Ammonium in the cytosol. L-threonine deaminase (EC 4.3.1.19), encoded by WP_027472794.1 or WP_027472993.1.
- 2-Oxobutanoate + H+ + Pyruvate → (S)-2-Aceto-2-hydroxybutanoate + CO2 in the cytosol. 2-aceto-2-hydroxybutanoate synthase (EC 2.2.1.6), encoded by WP_027472916.1 and WP_044212043.1.
- (S)-2-Aceto-2-hydroxybutanoate + H+ + Nicotinamide adenine dinucleotide phosphate - reduced ⇌ (R)-2,3-Dihydroxy-3-methylpentanoate + Nicotinamide adenine dinucleotide phosphate in the cytosol. Ketol-acid reductoisomerase (2-Acetolactate) (EC 1.1.1.86), encoded by WP_027472914.1.
- (R)-2,3-Dihydroxy-3-methylpentanoate → (S)-3-Methyl-2-oxopentanoate + H2O in the cytosol. Dihydroxy-acid dehydratase (2,3-dihydroxy-3-methylpentanoate) (EC 4.2.1.9), encoded by WP_027472915.1.

Subsystem: Valine, leucine, and isoleucine metabolism